A KEGG organism pathway
Organism: Gallionella capsiferriformans (Prokaryotes > Bacteria > Betaproteobacteria > Gallionella)
The steps and any description are KEGG's general ones. This genome's genes are matched to them by orthology.

Genes
  Galf_1192: ribonuclease III [K03685; EC 3.1.26.3]
  Galf_2165: Exonuclease RNase T and DNA polymerase III [K13288; EC 3.1.-.-]
  Galf_2547: RIO-like kinase [K07178; EC 2.7.11.1]

This pathway is Ribosome biogenesis in eukaryotes - Gallionella capsiferriformans.
KEGG pathway gca03008
Class: Genetic Information Processing > Translation

Ribosomes are the cellular factories responsible for making proteins. In eukaryotes, ribosome biogenesis involves the production and correct assembly of four rRNAs and about 80 ribosomal proteins. It requires hundreds of factors not present in the mature particle. In the absence of these proteins, ribosome biogenesis is stalled and cell growth is terminated even under optimal growth conditions. The primary pre-rRNA transcript is assembled into the 90S pre-ribosome, which contains both 40S and 60S assembly factors. Within this complex, the pre-rRNA is cleaved. pre-60S ribosomes are subjected to several sequential processing steps in the nucleoplasm involving numerous assembly intermediates before it is exported to the cytoplasm and matured into the 60S ribosomal subunit. The pre-40S ribosome is matured to the small ribosomal subunit in the cytoplasm by cleavage.
